Campylobacter coli RM4661
=========================

Carbohydrate-active enzymes of this genome, by CAZy family (locus or protein name [GenBank protein]).
Taxonomy ID: 1183379
Lineage: cellular organisms; Bacteria; Pseudomonadati; Campylobacterota; Epsilonproteobacteria; Campylobacterales; Campylobacteraceae; Campylobacter; Campylobacter coli
Glycoside Hydrolases (GH) in 2 proteins; GlycosylTransferases (GT) in 27 proteins; Carbohydrate Esterases (CE) in 1 proteins; Carbohydrate-Binding Modules (CBM) in 1 proteins

GH23+CBM50 (1): YSS_02960 [AHK76525.1]
GH73 (1): YSS_08145 [AHK77458.1]
GT2 (7): YSS_06145 [AHK77092.1]; YSS_06105 [AHK77084.1]; YSS_06190 [AHK77100.1]; YSS_06155 [AHK77094.1]; YSS_06150 [AHK77093.1]; YSS_07705 [AHK77372.1]; YSS_07710 [AHK77373.1]
GT2+GT2 (1): YSS_06140 [AHK77091.1]
GT4 (3): YSS_06090 [AHK77081.1]; YSS_06110 [AHK77085.1]; YSS_06100 [AHK77083.1]
GT9 (2): YSS_06195 [AHK77101.1]; YSS_06130 [AHK77089.1]
GT19 (1): YSS_01200 [AHK76204.1]
GT25 (1): YSS_06200 [AHK77102.1]
GT28 (1): YSS_05620 [AHK76992.1]
GT30 (1): YSS_03275 [AHK76585.1]
GT42 (1): YSS_06160 [AHK77095.1]
GT51 (1): YSS_02355 [AHK76409.1]
GT66 (1): YSS_06095 [AHK77082.1]
GT107+GT107 (1): YSS_07615 [AHK77361.1]
GT119 (2): YSS_02635 [AHK76462.1]; YSS_05615 [AHK76991.1]
GTnc (4): YSS_07130 [AHK77272.1]; YSS_08125 [AHK77454.1]; YSS_07715 [AHK77374.1]; YSS_07700 [AHK77371.1]
CE11 (1): YSS_09270 [AHK77664.1]